Isoprenoid biosynthesis in Agathobaculum NTUH-O15-33

Genome GCF_033193315.1 (Clostridia); 9 of 18 orthologous groups present.

- GpsA, Glycerol-3-phosphate dehydrogenase (COG0240; EC 1.1.1.94): RWV98_RS10760 (WP_317860681.1, 337 aa), RWV98_RS17460 (WP_280963420.1, 421 aa)
- GldA, Glycerol dehydrogenase (COG0371; EC 1.1.1.6): RWV98_RS11420 (WP_317860834.1, 367 aa)
- Idi, Isopentenyldiphosphate isomerase (COG1443; EC 5.3.3.2): RWV98_RS02675 (WP_317863589.1, 281 aa)
- IspA, Geranylgeranyl pyrophosphate synthase (COG0142; EC 2.5.1.10): RWV98_RS10540 (WP_317860632.1, 293 aa)
- IspD, 2-C-methyl-D-erythritol 4-phosphate cytidylyltransferase (COG1211; EC 2.7.7.60): RWV98_RS03920 (WP_317863894.1, 238 aa)
- IspE, 4-diphosphocytidyl-2-C-methyl-D-erythritol 2-phosphate synthase (COG1947; EC 2.7.1.148): RWV98_RS02065 (WP_305147515.1, 297 aa)
- IspF, 2-C-methyl-D-erythritol 2,4-cyclodiphosphate synthase (COG0245; EC 4.6.1.12): RWV98_RS03925 (WP_317863895.1, 156 aa)
- IspG, 4-hydroxy-3-methylbut-2-enyl diphosphate synthase IspG/GcpE (COG0821; EC 1.17.7.1;EC 1.17.7.3): RWV98_RS08615 (WP_317865262.1, 351 aa)
- IspH, 4-Hydroxy-3-methylbut-2-enyl diphosphate reductase IspH (COG0761; EC 1.17.7.4): RWV98_RS12210 (WP_280960839.1, 644 aa)
Not found in this genome: GlpA (COG0578), DAK1 (COG2376), PksG (COG3425), HMG1 (COG1257), ERG12 (COG1577), ERG8 (COG3890), MVD1 (COG3407), LldD (COG1304), Dxr (COG0743)
